Lipid metabolism > glycerolipid biosynthesis > phosphatidylethanolamine > mitochondrial phosphatidylserine decarboxylation pathway > membrane juxtaposition-dependent route > MICOS complex
Vaccinium macrocarpon, MapMan bin assignment (PLAZA 5.0)

Identifier: 5.2.4.3.2.1
Parent bin: Lipid metabolism > glycerolipid biosynthesis > phosphatidylethanolamine > mitochondrial phosphatidylserine decarboxylation pathway > membrane juxtaposition-dependent route
Child terms with annotated genes: Lipid metabolism > glycerolipid biosynthesis > phosphatidylethanolamine > mitochondrial phosphatidylserine decarboxylation pathway > membrane juxtaposition-dependent route > MICOS complex > component Mic60 (1); Lipid metabolism > glycerolipid biosynthesis > phosphatidylethanolamine > mitochondrial phosphatidylserine decarboxylation pathway > membrane juxtaposition-dependent route > MICOS complex > component DGS1 (1)

Lipid metabolism > glycerolipid biosynthesis > phosphatidylethanolamine > mitochondrial phosphatidylserine decarboxylation pathway > membrane juxtaposition-dependent route > MICOS complex > component Mic60 (1):
vmacro12934

Lipid metabolism > glycerolipid biosynthesis > phosphatidylethanolamine > mitochondrial phosphatidylserine decarboxylation pathway > membrane juxtaposition-dependent route > MICOS complex > component DGS1 (1):
- vmacro14280
